Organism: Brassica rapa
Source: MapMan bin assignment (PLAZA 5.0)

Genes assigned to this bin (3):
- BraA03t11368Z
- BraA04t18409Z
- BraA05t19724Z

MapMan bin: External stimuli response > pathogen > defense mechanisms > WRKY33-dependent plant immunity > transcription factor (WRKY33)
Identifier: 26.9.3.3.1
Parent bin: External stimuli response > pathogen > defense mechanisms > WRKY33-dependent plant immunity
